Vesicle trafficking > endocytic trafficking > ESCRT-mediated sorting > ESCRT-II complex > component VPS22
Medicago truncatula, MapMan bin assignment (PLAZA 5.0)

Identifier: 22.4.1.2.1
Parent bin: Vesicle trafficking > endocytic trafficking > ESCRT-mediated sorting > ESCRT-II complex

Genes assigned to this bin (2):
- Medtr3g051210
- Medtr7g033650
